Wybutosine-tRNA(Phe) biosynthesis in Chloropicon primus

Class: tRNA modification. Proteins placed by automatic annotation (unreviewed entries).

Member: tRNA 4-demethylwyosine synthase (AdoMet-dependent) (EC 4.1.3.44). Genes: A3770_01p05200 (A0A5B8MF79)
  N(1)-methylguanosine(37) in tRNA(Phe) + pyruvate + S-adenosyl-L-methionine = 4-demethylwyosine(37) in tRNA(Phe) + 5'-deoxyadenosine + L-methionine + CO2 + H2O [RHEA:36347]
Member: tRNA(Phe) {7-[3-amino-3-(methoxycarbonyl)propyl]wyosine(37)-N}-methoxycarbonyltransferase (EC 2.3.1.231); tRNA(Phe) [7-(3-amino-3-carboxypropyl)wyosine(37)-O]-methyltransferase (EC 2.1.1.290). Genes: A3770_04p34890 (A0A5B8ML19)
  7-[(3S)-(3-amino-3-methoxycarbonyl)propyl]wyosine(37) in tRNA(Phe) + S-adenosyl-L-methionine + CO2 = wybutosine(37) in tRNA(Phe) + S-adenosyl-L-homocysteine + 2 H(+) [RHEA:37119]
  7-[(3S)-3-amino-3-carboxypropyl]wyosine(37) in tRNA(Phe) + S-adenosyl-L-methionine = 7-[(3S)-(3-amino-3-methoxycarbonyl)propyl]wyosine(37) in tRNA(Phe) + S-adenosyl-L-homocysteine [RHEA:36903]
